Organism: Cycloclasticus zancles 78-ME, genome GCF_000442595.1 (Gammaproteobacteria); 1 of 17 orthologous groups of one pathway present.

- Ycf37, Photosystem I assembly protein Ycf37, contains TPR repeats (COG5714): CYCME_RS06835 (WP_041932923.1, 796 aa)
Not found in this genome: PsaA (COG5701), PsaB (COG5702), PsaC (COG5703), PsaD (COG5704), PsaE (COG5705), PsaF (COG5706), PsaI (COG5707), PsaJ (COG5708), PsaK (COG5709), PsaL (COG5710), PsaM (COG5711), Ycf4 (COG5712), Ycf3 (COG5713), Ycf33 (COG5715), LHCA5 (COG5743), PsaX (COG5745)

Pathway or system: Photosystem I.
